Path2Models BMID000000142552: Glycosaminoglycan degradation
Organism: Verticillium albo-atrum (strain VaMs.102 / ATCC MYA-4576 / FGSC 10136)
2 reactions and 1 gene.
The model assigns no subsystems; reactions are grouped by the KEGG pathway of their KEGG reaction, so a group may be only a fragment of its pathway. Arrows are two-way because the pipeline did not curate directions.

reaction | equation | compartment | EC | gene rule | PMID
MNXR17572_i: R07810_c | H2O + MNXM7904 <=> N-acetyl-D-galactosamine + MNXM9325 | intracellular | 3.2.1.52 | VDBG_04943 | -
MNXR17571_i: R07809_c | H2O + MNXM9280 <=> N-acetyl-D-galactosamine + MNXM9325 | intracellular | 3.2.1.52 | VDBG_04943 | -